NAD(+) biosynthesis in Mycoplasma struthionis

Class: Cofactor biosynthesis. Proteins placed by automatic annotation (unreviewed entries).

Sub-pathway: nicotinate D-ribonucleotide from nicotinate
Step 1 of 1: nicotinate phosphoribosyltransferase (EC 6.3.4.21); nicotinate-nucleotide diphosphorylase (carboxylating) (EC 2.4.2.19). Genes: EGN60_01460 (A0A3G8LH18)
  5-phospho-alpha-D-ribose 1-diphosphate + nicotinate + ATP + H2O = nicotinate beta-D-ribonucleotide + ADP + phosphate + diphosphate [RHEA:36163]
  nicotinate beta-D-ribonucleotide + CO2 + diphosphate = quinolinate + 5-phospho-alpha-D-ribose 1-diphosphate + 2 H(+) [RHEA:12733]

Sub-pathway: deamido-NAD(+) from nicotinate D-ribonucleotide
Step 1 of 1: nicotinate-nucleotide adenylyltransferase (EC 2.7.7.18); bis(5'-nucleosyl)-tetraphosphatase (symmetrical) (EC 3.6.1.41). Genes: nadD (EGN60_03000, A0A3G8LJ34)
  nicotinate beta-D-ribonucleotide + ATP + H(+) = deamido-NAD(+) + diphosphate [RHEA:22860]
  P(1),P(4)-bis(5'-adenosyl) tetraphosphate + H2O = 2 ADP + 2 H(+) [RHEA:24252]

Sub-pathway: NAD(+) from deamido-NAD(+) (ammonia route)
Step 1 of 1: NAD(+) synthase (EC 6.3.1.5). Genes: nadE (EGN60_02495, A0A3G8LK07)
  deamido-NAD(+) + NH4(+) + ATP = AMP + diphosphate + NAD(+) + H(+) [RHEA:21188]
